Glycerolipid metabolism - Polycladomyces abyssicola
KEGG pathway pabs00561
Organism: Polycladomyces abyssicola (Prokaryotes > Bacteria > Bacilli > Polycladomyces)
Derived from the reference map by orthology, which does not show that the pathway is active here.
Class: Metabolism > Lipid metabolism

Acylglycerol degradation (module M00098, partly present)
1. Triacylglycerol => 1,2-Diacyl-sn-glycerol. Triacylglycerol + H2O <=> 1,2-Diacyl-sn-glycerol + Fatty acid (R02250, EC 3.1.1.3). Catalysed by triacylglycerol lipase: JIR001_13380.
2. 1,2-Diacyl-sn-glycerol => 1-Acylglycerol. 1,2-Diacyl-sn-glycerol + H2O <=> 1-Acylglycerol + Fatty acid (R02687, EC 3.1.1.3). Catalysed by triacylglycerol lipase: JIR001_13380.
3. 1-Acylglycerol => Glycerol. Reaction R01351. No gene is listed for this step.

Further reactions
  1-Acyl-sn-glycerol 3-phosphate => Phosphatidate. Phosphatidate + CoA <=> 1-Acyl-sn-glycerol 3-phosphate + Acyl-CoA (R02241, EC 2.3.1.51). Catalysed by 1-acyl-sn-glycerol-3-phosphate acyltransferase: JIR001_15450.
  Glycerol => sn-Glycerol 3-phosphate. ATP + Glycerol <=> ADP + sn-Glycerol 3-phosphate (R00847, EC 2.7.1.30). Catalysed by glycerol kinase: glpK (JIR001_13400).
  Acyl phosphate + sn-Glycerol 3-phosphate => 1-Acyl-sn-glycerol 3-phosphate. Acyl phosphate + sn-Glycerol 3-phosphate <=> 1-Acyl-sn-glycerol 3-phosphate + Orthophosphate (R12241, EC 2.3.1.275). Catalysed by acyl phosphate:glycerol-3-phosphate acyltransferase: plsY2 (JIR001_15540), JIR001_04190.
  1,2-Diacyl-sn-glycerol => Phosphatidate. ATP + 1,2-Diacyl-sn-glycerol <=> ADP + Phosphatidate (R02240, EC 2.7.1.107). Catalysed by diacylglycerol kinase (ATP): JIR001_21980; diacylglycerol kinase (ATP): JIR001_17790, JIR001_24440, JIR001_27610.
  1,2-Diacyl-sn-glycerol => 3-D-Glucosyl-1,2-diacylglycerol. UDP-glucose + 1,2-Diacyl-sn-glycerol <=> UDP + 3-D-Glucosyl-1,2-diacylglycerol (R02689, EC 2.4.1.315). Catalysed by processive 1,2-diacylglycerol beta-glucosyltransferase: JIR001_21220, JIR001_25830, JIR001_27580.
  3-D-Glucosyl-1,2-diacylglycerol => Diglucosyldiacylglycerol. 3-D-Glucosyl-1,2-diacylglycerol + UDP-glucose <=> Diglucosyldiacylglycerol + UDP (R04377, EC 2.4.1.315). Catalysed by processive 1,2-diacylglycerol beta-glucosyltransferase: JIR001_21220, JIR001_25830, JIR001_27580.
  Glycerone => Glycerone phosphate. Phosphoenolpyruvate + Glycerone <=> Pyruvate + Glycerone phosphate (R01012, EC 2.7.1.121). Catalysed by phosphoenolpyruvate---glycerone phosphotransferase subunit DhaK: dhaK1 (JIR001_17330); phosphoenolpyruvate---glycerone phosphotransferase subunit DhaL: dhaK2 (JIR001_17340); phosphoenolpyruvate---glycerone phosphotransferase subunit DhaM: JIR001_17350.
  D-Glycerate => 2-Phospho-D-glycerate. D-Glycerate + ATP <=> 2-Phospho-D-glycerate + ADP (R08572, EC 2.7.1.165). Catalysed by glycerate 2-kinase: JIR001_18840.
  Acyl-[acyl-carrier protein] => Acyl phosphate. Acyl-[acyl-carrier protein] + Orthophosphate <=> Acyl phosphate + Acyl-carrier protein (R12240, EC 2.3.1.274). Catalysed by phosphate acyltransferase: plsX (JIR001_19440).
